EMBL GEMs Aquimarina pacifica SW150: Sulfur metabolism
Organism: Aquimarina pacifica SW150
3 reactions and 3 genes.
The model file names no subsystems; reactions are grouped by the subsystem or pathway that their identifiers have in BiGG, VMH, KEGG or MetaCyc, so a group may be only a fragment of its pathway.

1. Aminoacetaldehyde oxidation
   Aminoacetaldehyde + H2O + NAD+ => Glycine + 2 H+ + NADH  (cytosol)
   Genes: WP_025740462.1

2. Thiosulfate Reductase, EC 2.8.1.3
   2 Reduced glutathione + Thiosulfate <=> Oxidized glutathione + Hydrogen sulfide + Sulfite  (cytosol)

3. Sulfite reductase (NADPH2), EC 1.8.1.2
   5 H+ + 3 NADPH + Sulfite => 3 H2O + Hydrogen sulfide + 3 NADP+  (cytosol)
   Genes: WP_025740593.1 and WP_025741142.1

Genes: WP_025740462.1, WP_025740593.1, WP_025741142.1